Sulfur metabolism - Pseudomonas chlororaphis PA23
KEGG pathway pch00920
Organism: Pseudomonas chlororaphis PA23 (Prokaryotes > Bacteria > other Gammaproteobacteria > Pseudomonas)
Projected from a reference pathway through KEGG orthologs, so not all of it need apply to this organism.
Class: Metabolism > Energy metabolism

Sulfur is an essential element for life and the metabolism of organic sulfur compounds plays an important role in the global sulfur cycle. Sulfur occurs in various oxidation states ranging from +6 in sulfate to -2 in sulfide (H2S). Sulfate reduction can occur in both an energy consuming assimilatory pathway and an energy producing dissimilatory pathway. The assimilatory pathway, which is found in a wide range of organisms, produces reduced sulfur compounds for the biosynthesis of S-containing amino acids and does not lead to direct excretion of sulfide. In the dissimilatory pathway, which is restricted to obligatory anaerobic bacterial and archaeal lineages, sulfate (or sulfur) is the terminal electron acceptor of the respiratory chain producing large quantities of inorganic sulfide. Both pathways start from the activation of sulfate by reaction with ATP to form adenylyl sulfate (APS). In the assimilatory pathway APS is converted to 3'-phosphoadenylyl sulfate (PAPS) and then reduced to sulfite, and sulfite is further reduced to sulfide by the assimilatory sulfite reductase. In the dissimilatory pathway APS is directly reduced to sulfite, and sulfite is further reduced to sulfide by the dissimilatory sulfite reductase. The capacity for oxidation of sulfur is quite widespread among bacteria and archaea, comprising phototrophs and chemolithoautotrophs. The SOX (sulfur-oxidation) system is a well-known sulfur oxidation pathway and is found in both photosynthetic and non-photosynthetic sulfur-oxidizing bacteria. Green sulfur bacteria and purple sulfur bacteria carry out anoxygenic photosynthesis with reduced sulfur compounds such as sulfide and elemental sulfur, as well as thiosulfate (in some species with the SOX system), as the electron donor for photoautotrophic growth. In some chemolithoautotrophic sulfur oxidizers (such as Thiobacillus denitrificans), it has been suggested that dissimilatory sulfur reduction enzymes operate in the reverse direction, forming a sulfur oxidation pathway from sulfite to APS and then to sulfate.

[Assimilatory sulfate reduction, sulfate => H2S (module M00176, complete in this genome)]
(1) Sulfate <=> Adenylyl sulfate. ATP + Sulfate <=> Diphosphate + Adenylyl sulfate (R00529, EC 2.7.7.4). Catalysed by bifunctional enzyme CysN/CysC: EY04_04080; sulfate adenylyltransferase subunit 2: EY04_04075.
(2) Adenylyl sulfate => 3'-Phosphoadenylyl sulfate. ATP + Adenylyl sulfate <=> ADP + 3'-Phosphoadenylyl sulfate (R00509, EC 2.7.1.25). Catalysed by adenylylsulfate kinase: EY04_00225, EY04_01965; bifunctional enzyme CysN/CysC: EY04_04080.
(3) 3'-Phosphoadenylyl sulfate => Sulfite. Thioredoxin + 3'-Phosphoadenylyl sulfate <=> Thioredoxin disulfide + Sulfite + Adenosine 3',5'-bisphosphate (R02021, EC 1.8.4.8). Catalysed by phosphoadenosine phosphosulfate reductase: EY04_08895.
(4) Sulfite <=> Hydrogen sulfide. Hydrogen sulfide + 3 NADP+ + 3 H2O <=> Sulfite + 3 NADPH + 3 H+ (R00858, EC 1.8.1.2). Catalysed by sulfite reductase (NADPH) flavoprotein alpha-component: EY04_03675, EY04_10740; sulfite reductase (NADPH) hemoprotein beta-component: EY04_13480, EY04_18880; anaerobic sulfite reductase subunit B: EY04_14760.

[Cysteine biosynthesis, serine => cysteine (module M00021, complete in this genome)]
(1) L-Serine => O-Acetyl-L-serine. L-Serine + Acetyl-CoA <=> O-Acetyl-L-serine + CoA (R00586, EC 2.3.1.30). Catalysed by serine O-acetyltransferase: EY04_00725, EY04_25285.
(2) O-Acetyl-L-serine + Hydrogen sulfide => L-Cysteine. O-Acetyl-L-serine + Hydrogen sulfide <=> L-Cysteine + Acetate (R00897, EC 2.5.1.47). Catalysed by cysteine synthase: EY04_07045.

[Dimethylsulfoniopropionate (DMSP) degradation, demethylation pathway, DMSP => methanethiol (module M00990, partly present)]
(1) S,S-Dimethyl-beta-propiothetin => 3-(Methylthio)propanoate. Reaction R10333. No gene is listed for this step.
(2) 3-(Methylthio)propanoate => 3-(Methylthio)propanoyl-CoA. ATP + 3-(Methylthio)propanoate + CoA <=> AMP + Diphosphate + 3-(Methylthio)propanoyl-CoA (R10820, EC 6.2.1.44). Catalysed by 3-(methylthio)propionyl---CoA ligase: EY04_10100.
(3) 3-(Methylthio)propanoyl-CoA => 3-(Methylthio)acryloyl-CoA. 3-(Methylthio)propanoyl-CoA + Acceptor <=> 3-(Methylthio)acryloyl-CoA + Reduced acceptor (R11130, EC 1.3.99.41). Catalysed by 3-(methylsulfanyl)propanoyl-CoA dehydrogenase: EY04_10095, EY04_32155, EY04_32165, EY04_32170.
(4) 3-(Methylthio)acryloyl-CoA => Methanethiol + Acetaldehyde. Reaction R10936. No gene is listed for this step.

[Further reactions]
  Thiosulfate => Tetrathionate. 2 Thiosulfate + 2 Ferricytochrome c <=> Tetrathionate + 2 Ferrocytochrome c (R00029, EC 1.8.2.2). Catalysed by thiosulfate dehydrogenase: EY04_16905.
  3'-Phosphoadenylyl sulfate => Adenylyl sulfate. 3'-Phosphoadenylyl sulfate + H2O <=> Adenylyl sulfate + Orthophosphate (R00508, EC 3.1.3.7). Catalysed by 3'(2'), 5'-bisphosphate nucleotidase: EY04_00925.
  Sulfite <=> Hydrogen sulfide. Sulfite + 3 NADH + 3 H+ <=> Hydrogen sulfide + 3 NAD+ + 3 H2O (R10146). Catalysed by anaerobic sulfite reductase subunit B: EY04_14760.
  O-Succinyl-L-homoserine + Hydrogen sulfide => Succinate + L-Homocysteine. O-Succinyl-L-homoserine + Hydrogen sulfide <=> L-Homocysteine + Succinate (R01288, EC 2.5.1.-). Catalysed by O-succinylhomoserine sulfhydrylase: EY04_09755.
  Hydrogen sulfide => Polysulfide. n Hydrogen sulfide + n Quinone <=> Polysulfide + n Hydroquinone (R10152, EC 1.8.5.4). Catalysed by sulfide:quinone oxidoreductase: EY04_11685.
  Thiosulfate => Sulfite. Thiosulfate + Cyanide ion <=> Sulfite + Thiocyanate (R01931, EC 2.8.1.1). Catalysed by thiosulfate/3-mercaptopyruvate sulfurtransferase: EY04_02085, EY04_31305; thiosulfate sulfurtransferase: EY04_32330.
  L-Homoserine => O-Succinyl-L-homoserine. Succinyl-CoA + L-Homoserine <=> CoA + O-Succinyl-L-homoserine (R01777, EC 2.3.1.46). Catalysed by homoserine O-acetyltransferase/O-succinyltransferase: metX (EY04_31410).
  Taurine => Sulfite. Taurine + 2-Oxoglutarate + Oxygen <=> Sulfite + Aminoacetaldehyde + Succinate + CO2 (R05320, EC 1.14.11.17). Catalysed by taurine dioxygenase: EY04_00780.
  Alkanesulfonate => Sulfite. Alkanesulfonate + Reduced FMN + Oxygen <=> Aldehyde + FMN + Sulfite + H2O (R07210, EC 1.14.14.5). Catalysed by FMN reductase: EY04_21100, EY04_30985; alkanesulfonate monooxygenase: EY04_15415, EY04_21105, EY04_30995.
  Dimethyl sulfone => Methanesulfonic acid. Dimethyl sulfone + 2 Reduced FMN + 2 Oxygen <=> Methanesulfonic acid + Formaldehyde + 2 FMN + 2 H2O (R10203, EC 1.14.14.35). Catalysed by dimethylsulfone monooxygenase: EY04_16535.
  Methanesulfonic acid => Sulfite. Methanesulfonic acid + Reduced FMN + Oxygen <=> FMN + Sulfite + H2O + Formaldehyde (R10206, EC 1.14.14.34, 1.14.14.5). Catalysed by FMN reductase: EY04_21100, EY04_30985; alkanesulfonate monooxygenase: EY04_15415, EY04_21105, EY04_30995.

[Other genes on the map]
  EY04_07975: thiosulfate transporter subunit [K02048]
  EY04_00445: ABC transporter permease [K23163]
  EY04_00455: sulfate ABC transporter permease [K02046]
  EY04_00460: sulfate ABC transporter permease [K02047]
  EY04_00465: sulfate ABC transporter ATP-binding protein [K02045; EC 7.3.2.3]
  tauA (EY04_00795): taurine ABC transporter substrate-binding protein [K15551]
  EY04_00785: taurine ABC transporter permease [K15552]
  tauB (EY04_00790): taurine transporter ATP-binding subunit [K10831; EC 7.6.2.7]
  EY04_00130: nitrate ABC transporter substrate-binding protein [K15553]
  EY04_00505: nitrate ABC transporter substrate-binding protein [K15553]
  EY04_11545: ABC transporter substrate-binding protein [K15553]
  EY04_15440: ABC transporter substrate-binding protein [K15553]
  EY04_15450: aliphatic sulfonate ABC transporter substrate-binding protein [K15553]
  EY04_15980: sulfonate ABC transporter substrate-binding protein [K15553]
  EY04_15985: sulfonate ABC transporter substrate-binding protein [K15553]
  EY04_16415: sulfonate ABC transporter substrate-binding protein [K15553]
  EY04_30990: ABC transporter substrate-binding protein [K15553]
  EY04_00140: ABC transporter permease [K15554]
  EY04_00500: ABC transporter permease [K15554]
  EY04_15410: ABC transporter permease [K15554]
  EY04_15990: ABC transporter permease [K15554]
  ssuC (EY04_31000): alkanesulfonate transporter permease subunit [K15554]
  EY04_00135: sulfonate ABC transporter ATP-binding protein [K15555; EC 7.6.2.14]
  EY04_00495: ABC transporter ATP-binding protein [K15555; EC 7.6.2.14]
  EY04_15405: sulfonate ABC transporter ATP-binding protein [K15555; EC 7.6.2.14]
  EY04_15995: sulfonate ABC transporter ATP-binding protein [K15555; EC 7.6.2.14]
  ssuB (EY04_31005): aliphatic sulfonates transport ATP-binding subunit [K15555; EC 7.6.2.14]

[Compounds on the reference map, across all species]
Acetate; Succinate; 3'-Phosphoadenylyl sulfate; Adenosine 3',5'-bisphosphate; Sulfate; L-Serine; Acetaldehyde; Sulfur; Sulfite; L-Cysteine; L-Homocysteine; Adenylyl sulfate; Taurine; L-Homoserine; Hydrogen sulfide; Thiosulfate; Methanethiol; Dimethyl sulfide; O-Acetyl-L-serine; O-Succinyl-L-homoserine; Trithionate; Tetrathionate; 2-(Methylthio)ethanesulfonate; S,S-Dimethyl-beta-propiothetin; 3-(Methylthio)propanoate; Dimethyl sulfone; Dimethyl sulfoxide; Methanesulfonic acid; Alkanesulfonate; S-Sulfanylglutathione; Polysulfide; 3-(Methylthio)propanoyl-CoA; 3-(Methylthio)acryloyl-CoA; Protein-trisulfide

[Modules complete in this genome]
  Cysteine biosynthesis, serine => cysteine (M00021)
  Assimilatory sulfate reduction, sulfate => H2S (M00176)

[Related pathways]
  Glycine, serine and threonine metabolism; Cysteine and methionine metabolism; Methane metabolism; Other carbon fixation pathways
